Acarbose and validamycin biosynthesis - Candidatus Nitrosopelagicus brevis
KEGG pathway nbv00525
Organism: Candidatus Nitrosopelagicus brevis (Prokaryotes > Archaea > Nitrososphaerota > Nitrosopelagicus)
Genes are placed on KEGG's reference pathway by orthology. The organism may not use every step.
Class: Metabolism > Biosynthesis of other secondary metabolites

## Reactions
D-Glucose 1-phosphate => dTDP-glucose. dTTP + D-Glucose 1-phosphate <=> Diphosphate + dTDP-glucose (R02328, EC 2.7.7.24). Catalysed by glucose-1-phosphate thymidylyltransferase: T478_0158.
dTDP-glucose => dTDP-4-oxo-6-deoxy-D-glucose. dTDP-glucose <=> dTDP-4-oxo-6-deoxy-D-glucose + H2O (R06513, EC 4.2.1.46). Catalysed by dTDP-glucose 4,6-dehydratase: rfbB (T478_0157).
